Protein lipoylation via endogenous pathway in Nocardia nova SH22a

Class: Protein modification. Proteins placed by automatic annotation (unreviewed entries).

Sub-pathway: protein N(6)-(lipoyl)lysine from octanoyl-[acyl-carrier-protein]
Step 1 of 2: lipoyl(octanoyl) transferase (EC 2.3.1.181). Genes: lipB (NONO_c13500, W5TAZ6)
  octanoyl-[ACP] + L-lysyl-[protein] = N(6)-octanoyl-L-lysyl-[protein] + holo-[ACP] + H(+) [RHEA:17665]
Step 2 of 2: lipoyl synthase (EC 2.8.1.8). Genes: lipA (NONO_c21920, W5TCB9)
  [[Fe-S] cluster scaffold protein carrying a second [4Fe-4S](2+) cluster] + N(6)-octanoyl-L-lysyl-[protein] + 2 oxidized [2Fe-2S]-[ferredoxin] + 2 S-adenosyl-L-methionine + 4 H(+) = [[Fe-S] cluster scaffold protein] + N(6)-[(R)-dihydrolipoyl]-L-lysyl-[protein] + 4 Fe(3+) + 2 hydrogen sulfide + 2 5'-deoxyadenosine + 2 L-methionine + 2 reduced [2Fe-2S]-[ferredoxin] [RHEA:16585]
